Organism: Mus musculus (translated from human by orthology)

Regulation collected from pathway and interaction resources:
- Bmp7 (Bone morphogenetic protein 7) activates [this gene product] [CellTalkDB, DLRP, EMBRACE, Fantom5, Guide2Pharma, HINT, HPMR, HPRD, Ramilowski2015, SIGNOR, SPIKE, STRING, Wang, connectomeDB2020, iTALK; PMID 122976748006002, 31619522, 18070108, 8006002, 12297674, 8, 11282024, 16189514]
- Bmpr2 (Bone morphogenetic protein receptor type-2) activates [this gene product] [HINT, Lit-BM-17, SIGNOR, SignaLink3, Wang; PMID 7791754, 7890683, 16446785, 21071413, 23331499]
- Bmp10 (Bone morphogenetic protein 10) activates [this gene product] [DLRP, EMBRACE, Guide2Pharma, iTALK; PMID 27252362, 30246251, 30246252, 31127068]
- Amhr2 (Anti-Muellerian hormone type-2 receptor) activates [this gene product] [SIGNOR, SignaLink3, Wang; PMID 14746809, 16446785, 23331499]
- Smad6 (SMAD family member 6) activates [this gene product] [BioGRID, SignaLink3; PMID 23455153, 10564272, 23331499]
- Tgfbr1 (TGF-beta receptor type-1) activates [this gene product] [HINT, HPRD, SIGNOR; PMID 24658140, 15761153, 29376829]
- Acvr2a (Activin receptor type-2A) activates [this gene product] [DIP, PhosphoPoint, SIGNOR, Wang; PMID 8612709, 9748228]
- Acvr2b (Activin receptor type-2B) activates [this gene product] [PhosphoPoint, SignaLink3, Wang; PMID 16446785, 23331499]
- Bmp2 (Bone morphogenetic protein 2) activates [this gene product] [CellCall, CellTalkDB, DLRP, EMBRACE, Fantom5, Guide2Pharma, HPRD, Ramilowski2015, Wang, iTALK; PMID 8006002, 28977600]
- Bmp8a (Bone morphogenetic protein 8A) activates [this gene product] [DLRP, Guide2Pharma, SignaLink3, iTALK; PMID 10504300, 23331499]
- Gdf2 (Growth/differentiation factor 2) activates [this gene product] [CellTalkDB, Cellinker, Fantom5, Guide2Pharma, Ramilowski2015, connectomeDB2020, iTALK, talklr; PMID 19996292, 27252362]
- Inha (Inhibin alpha chain) acts on [this gene product] [CellTalkDB, DLRP, EMBRACE, Fantom5, HPMR, Kirouac2010, iTALK; PMID 32196115, 29747587]
- Inhba (Inhibin beta A chain) activates [this gene product] [CellTalkDB, DLRP, EMBRACE, Fantom5, HPRD, Kirouac2010, Ramilowski2015, SPIKE, Wang, connectomeDB2020, iTALK; PMID 11266516, 16189514]
- Smad7 (SMAD family member 7) activates [this gene product] [SignaLink3; PMID 10564272, 23331499]
- Tgfb2 (Transforming growth factor beta-2 proprotein) acts on [this gene product] [Baccin2019, CellTalkDB, EMBRACE, Fantom5, STRING, connectomeDB2020, iTALK; PMID 21102460, 32196115]
- Amh activates [this gene product] [CellTalkDB, Fantom5, Guide2Pharma, Ramilowski2015, STRING, Wang, connectomeDB2020, iTALK; PMID 14656470]
- Bmp4 (Bone morphogenetic protein 4) activates [this gene product] [Baccin2019, DLRP, EMBRACE, Guide2Pharma, iTALK; PMID 20959140]
- Bmp6 (Bone morphogenetic protein 6) activates [this gene product] [CellCall, CellTalkDB, DLRP, EMBRACE, Fantom5, Guide2Pharma, HPMR, Ramilowski2015, Wang, connectomeDB2020, iTALK; PMID 12297674]
- Cdk14 (Cyclin-dependent kinase 14) acts on [this gene product] [HPRD, PhosphoPoint; PMID 15761153]
- Gdf1 (Embryonic growth/differentiation factor 1) acts on [this gene product] [connectomeDB2020; PMID 28955827]
- Gdf5 (Growth/differentiation factor 5) acts on [this gene product] [CellTalkDB, EMBRACE, Fantom5, HPRD, Ramilowski2015, connectomeDB2020, iTALK; PMID 8702914]
- Igsf1 (Immunoglobulin superfamily member 1) inhibits [this gene product] [HPRD, KEGG; PMID 11266516]
- Ikbkb acts on [this gene product] [HPRD, PhosphoPoint; PMID 15761153]
- Inhbb (Inhibin beta B chain) activates [this gene product] [CellCall, CellTalkDB, DLRP, EMBRACE, Fantom5, HPRD, Kirouac2010, Ramilowski2015, Wang, connectomeDB2020, iTALK; PMID 11266516]
- Inhbc (Inhibin beta C chain) activates [this gene product] [CellTalkDB, DLRP, EMBRACE, Fantom5, HPRD, Ramilowski2015, Wang, iTALK; PMID 12651901]
- Nuak2 (NUAK family SNF1-like kinase 2) acts on [this gene product] [HPRD, PhosphoPoint; PMID 15761153]
- Pak1 acts on [this gene product] [HPRD, PhosphoPoint; PMID 15761153]
- Uba52 (Ubiquitin-ribosomal protein eL40 fusion protein) acts on [this gene product] [Fantom5, HPRD, iTALK; PMID 15761153]
- Signalling regulators without a cited paper, each inhibits [this gene product]: Bambi [KEGG]
- Signalling regulators without a cited paper, each acts on [this gene product]: Bmp15, Bmp3 [DLRP, iTALK]; Uhmk1 [PhosphoPoint]
- Signalling regulators without a cited paper, each activates [this gene product]: Bmp5 [DLRP, EMBRACE, Guide2Pharma, iTALK]; Inhbe [EMBRACE, STRING, Wang, iTALK]
- Ar (Androgen receptor) regulates transcription of [this gene product] [HTRIdb; PMID 20610535]
- E2f4 (Transcription factor E2F4) regulates transcription of [this gene product] [HTRIdb; PMID 17531812]
- Egr1 (Early growth response protein 1) induces transcription of [this gene product] [ExTRI, NTNU.Curated, PAZAR, DoRothEA confidence D; PMID 24047559]
- Foxp3 (Forkhead box protein P3) regulates transcription of [this gene product] [HTRIdb; PMID 20554955]
- Znf263 (Zinc finger protein 263) regulates transcription of [this gene product] [ENCODE-proximal, HOCOMOCO, JASPAR, PAZAR, DoRothEA confidence C; PMID 19887448]
- Binding partners, no direction known: Bmpr1a [HINT, Lit-BM-17; PMID 18436533, 33961781, 26186194]

Target: Acvr1
Identifier: P37172
Protein name: Activin receptor type-1